Organism: Coccomyxa subellipsoidea C-169. Proteins placed by automatic annotation (unreviewed entries).

Other members. Genes: COCSUDRAFT_53737 (I0YV10), COCSUDRAFT_36053 (I0Z264)

Pathway: protein neddylation (protein modification) in Coccomyxa subellipsoidea C-169.
